L-proline biosynthesis in Streptomyces alboflavus

Class: Amino-acid biosynthesis. Proteins placed by automatic annotation (unreviewed entries).

Sub-pathway: L-glutamate 5-semialdehyde from L-glutamate
Step 1 of 2: glutamate 5-kinase (EC 2.7.2.11). Genes: proB (SMD44_02877, A0A1Z1WAL8)
  L-glutamate + ATP = L-glutamyl 5-phosphate + ADP [RHEA:14877]
Step 2 of 2: glutamate-5-semialdehyde dehydrogenase (EC 1.2.1.41). Genes: proA (SMD44_02875, A0A1Z1WAK6)
  L-glutamate 5-semialdehyde + phosphate + NADP(+) = L-glutamyl 5-phosphate + NADPH + H(+) [RHEA:19541]

Sub-pathway: L-proline from L-glutamate 5-semialdehyde
Step 1 of 1: pyrroline-5-carboxylate reductase (EC 1.5.1.2). Genes: proC (SMD44_04919, A0A1Z1WGD5)
  L-proline + NAD(+) = (S)-1-pyrroline-5-carboxylate + NADH + 2 H(+) [RHEA:14105]
  L-proline + NADP(+) = (S)-1-pyrroline-5-carboxylate + NADPH + 2 H(+) [RHEA:14109]

Not placed at a step:
Other members. Genes: SMD44_05408 (A0A1Z1WHV0)
